Organism: Caulobacter zeae. Proteins placed by automatic annotation (unreviewed entries).

Member: 3-hydroxyisobutyrate dehydrogenase (EC 1.1.1.31). Genes: mmsB (SGCZBJ_20035, A0A2N5D721)
  3-hydroxy-2-methylpropanoate + NAD(+) = 2-methyl-3-oxopropanoate + NADH + H(+) [RHEA:17681]

Pathway: L-valine degradation (amino-acid degradation) in Caulobacter zeae.
